Organism: Sphagnum fallax
Source: SfallaxCyc enzyme list, placed on PMN pathways by enzyme name (computationally predicted pathway/genome database)

Steps:
1. aldehydo-D-galacturonate <=> D-galactopyranuronate (spontaneous)
2. D-galactopyranuronate + ATP => H+ + α-D-galacturonate 1-phosphate + ADP (EC 2.7.1.44)
   enzyme: D-galacturonokinase, encoded by Sphfalx02G080400
3. H+ + α-D-galacturonate 1-phosphate + UTP => UDP-α-D-galacturonate + diphosphate
   no enzyme is linked to this step in the database

Genes (1): Sphfalx02G080400

This is the pathway UDP-α-D-galacturonate biosynthesis II (from D-galacturonate)

Identifier: PWY-4
Synonyms: UDP-D-galacturonate biosynthesis (salvage pathway)
Pathway class: UDP-sugar Biosynthesis
Linked pathways: UDP-α-D-galacturonate -> homogalacturonan biosynthesis
Evidence in the reference record: experimental
References: PMID 14479162, 13752745, 14479161

Summary (from the reference record of this pathway):
General Information: Galacturonate (GalA) is a major sugar residue of plant pectic polysaccharides and a minor component of some plant arabinogalactan proteins (Darvill et al., 1980; Yates et al., 1996). GalA is also found in various cell-surface polysaccharides of different Gram negative bacteria (for review see [PMID 15563616]). The existence of GalA is not restricted to Gram-negative bacteria being present in the capsular polysaccharide of the Gram-positive human pathogen type-I Streptococcus pneumoniae, as well as in certain polysaccharides of the Cyanobacterium spp.. The synthesis of GalA-containing polymers requires UDP-α-D-galacturonate (UDP-GalA). The formation of UDP-D-GalA occurs via two routes: a) a salvage pathway leading to the formation of UDP-D-GalA from free galacturonate (this pathway), and b) a de novo synthesis route involving the epimerisation of UDP-D-glucuronate by a UDP-D-glucuronate 4-epimerase (UDP-α-D-galacturonate biosynthesis I (from UDP-D-glucuronate)). In plants, the primary role of the sugar salvage pathways is presumed to be in the recycling of sugars derived from the turnover of macromolecules such as polysaccharides, galactolipids and proteoglycans, which have sugar components. Key Notes on the Enzymes: The galacturonokinase and UDP-D-galacturonate pyrophosphorylase activities characterizing this pathway have been found in plants from extracts of Phaseolus aureus; unfortunately, further enzymatic characterization is not available at this time.
